Organism: Equus caballus

Receptors in cell-cell communication lists:
GRPR: listed by ConnectomeDB2025; inferred from the human pair; PMID 1720612
NMBR: listed by ConnectomeDB2025; inferred from the human pair; PMID 10454496, 7838118, 8253343, 8392057

Ligand: NMB